Zmat3
Organism: Rattus norvegicus (translated from human by orthology)
Evidence: text mining, prediction, high-throughput screens or automatic expansion of pathway diagrams; not curated as such by hand
Identifier: O08781
Protein name: Zinc finger matrin-type protein 3

Text-mined or predicted regulation:
1. A6IUK8 regulates transcription of Zmat3 [HTRIdb, ReMap, DoRothEA confidence D; PMID 21245298]
2. Transcription factors without a cited paper, each regulates transcription of Zmat3: A0A8I5ZMQ8, E2f4, Egr1, Fos, Foxa1, Gata3, Hnf4a, Mitf, Prdm14, Tfap2c [PAZAR, DoRothEA confidence D]; Ets1 [HOCOMOCO, PAZAR, DoRothEA confidence C]; Gtf2b, Runx3 [ReMap, DoRothEA confidence D]